DUMP biosynthesis in Diaminobutyricimonas aerilata

Class: Pyrimidine metabolism. Proteins placed by automatic annotation (unreviewed entries).

Sub-pathway: dUMP from dCTP
Step 1 of 1: dCTP deaminase (dUMP-forming) (EC 3.5.4.30). Genes: dcd (CLV46_3249, A0A2M9CP24)
  dCTP + 2 H2O = dUMP + NH4(+) + diphosphate [RHEA:19205]

Sub-pathway: dUMP from dCTP (dUTP route)
Step 2 of 2: dUTP diphosphatase (EC 3.6.1.23). Genes: dut (CLV46_1930, A0A2M9CKF1)
  dUTP + H2O = dUMP + diphosphate + H(+) [RHEA:10248]
